Clusters of the STRING functional association network
Organism: Alistipes putredinis

rRNA-binding, and Protein transport by the Sec complex: rpsL, rpsG, rpsJ, rplD, rplB, rpsS, rpsC, rpsQ, rpsN, rpsH, rplF, rpsE, secY, infA, rpsM, rpsK, rpsD, rpoA, rplQ
rRNA-binding: rpsL, rpsG, rpsJ, rplD, rplB, rpsS, rpsC, rpsQ, rpsN, infA
Small ribosomal subunit, and Structural constituent of ribosome: rpsL, rpsG, rpsJ, rpsQ, rpsN
Mixed, incl. NodB homology domain, and Threonyl/alanyl tRNA synthetase, SAD: OKY96853.1, OKY96720.1, OKY95877.1, OKY94574.1, OKY93901.1, alaS, OKY93528.1
LytTr DNA-binding domain, and Histidine kinase: OKY95917.1, OKY95918.1, OKY95919.1, OKY94916.1, OKY93352.1
Mixed, incl. Carbohydrate kinase PfkB, and Ribonucleotide catabolic process: OKY96591.1, OKY96593.1, OKY93799.1, OKY93800.1, OKY93801.1
Mixed, incl. Phenylalanine, tyrosine and tryptophan biosynthesis, and HemN, C-terminal: OKY96533.1, OKY96534.1, OKY96535.1, OKY96536.1, aroA, OKY94968.1, OKY94948.1, OKY94949.1, aroK, OKY93878.1, OKY93879.1, OKY93881.1, aroA-2, aroC, aroE, BHV66_08315, OKY93646.1, OKY93647.1, OKY93205.1, OKY93206.1, OKY93207.1
Phenylalanine, tyrosine and tryptophan biosynthesis, and Symporter activity: aroA, aroK, OKY93878.1, OKY93879.1, OKY93881.1, aroA-2, aroC, aroE, BHV66_08315, OKY93646.1, OKY93647.1, OKY93205.1, OKY93206.1, OKY93207.1
Chorismate metabolic process: aroA, aroK, OKY93879.1, OKY93881.1, aroA-2, aroC, aroE
Mixed, incl. Glycerophospholipid metabolism, and Lactone catabolic process: OKY96653.1, OKY96654.1, pepT, OKY96657.1, OKY96660.1, OKY96661.1, OKY96662.1, OKY96663.1, OKY96664.1, OKY96873.1, OKY96703.1, OKY96704.1, OKY96707.1, psd, OKY96709.1, OKY94959.1, OKY94286.1, OKY94206.1, OKY92947.1
Mixed, incl. Glycerophospholipid metabolism, and Lactone catabolic process: OKY96663.1, OKY96873.1, OKY96703.1, OKY96704.1, OKY96707.1, psd, OKY96709.1, OKY94959.1, OKY94286.1, OKY94206.1, OKY92947.1
Glycerophospholipid metabolism: OKY96663.1, OKY96707.1, psd, OKY96709.1, OKY94286.1
Mixed, incl. Lipocalin-like domain (DUF4923), and 5-formyltetrahydrofolate cyclo-ligase-like domain superfamily: OKY96653.1, OKY96654.1, pepT, OKY96657.1, OKY96660.1, OKY96661.1, OKY96662.1, OKY96664.1
Mixed, incl. Protein lipoylation, and DHH family: lipA, lipB, OKY94578.1, OKY94580.1, OKY94437.1, OKY94438.1, OKY94453.1
Mixed, incl. Membrane organization, and Mismatch repair: OKY96855.1, OKY96596.1, OKY96866.1, OKY96869.1, OKY96681.1, OKY96792.1, OKY96145.1, OKY96157.1, OKY96168.1, OKY96172.1, OKY96173.1, OKY96246.1, OKY96185.1, OKY95998.1, OKY95915.1, OKY95626.1, OKY95728.1, OKY95627.1, OKY95628.1, OKY95629.1, OKY95710.1, OKY94966.1, OKY94905.1, OKY94907.1, OKY94924.1, OKY94938.1, OKY94727.1, OKY94699.1, OKY94713.1, OKY94714.1, OKY94719.1, OKY94421.1, OKY94422.1, OKY94424.1, OKY94425.1, OKY94432.1, OKY94452.1, OKY94454.1, OKY94456.1, OKY94445.1, OKY94278.1, OKY94094.1, OKY94096.1, OKY94105.1, OKY94106.1, OKY94107.1, OKY94118.1, OKY94134.1, OKY94135.1, OKY94136.1, OKY93874.1, OKY93922.1, OKY93917.1, OKY93830.1, OKY93678.1, OKY93531.1, OKY93561.1, OKY93389.1
Mixed, incl. Membrane organization, and Cis-trans isomerase activity: OKY96855.1, OKY96681.1, OKY96792.1, OKY96145.1, OKY96157.1, OKY96168.1, OKY96172.1, OKY96173.1, OKY96185.1, OKY95998.1, OKY95915.1, OKY95626.1, OKY95728.1, OKY95627.1, OKY95628.1, OKY95629.1, OKY94905.1, OKY94907.1, OKY94924.1, OKY94727.1, OKY94714.1, OKY94719.1, OKY94421.1, OKY94422.1, OKY94424.1, OKY94425.1, OKY94456.1, OKY94094.1, OKY94096.1, OKY94105.1, OKY94106.1, OKY94107.1, OKY94118.1, OKY93874.1, OKY93917.1, OKY93830.1, OKY93531.1, OKY93561.1
Mixed, incl. Membrane organization, and Acid-thiol ligase activity: OKY96855.1, OKY96681.1, OKY96792.1, OKY96145.1, OKY96157.1, OKY96185.1, OKY95998.1, OKY95915.1, OKY94905.1, OKY94907.1, OKY94924.1, OKY94727.1, OKY94714.1, OKY94719.1, OKY94421.1, OKY94422.1, OKY94424.1, OKY94425.1, OKY94456.1, OKY94094.1, OKY94096.1, OKY94105.1, OKY94106.1, OKY94107.1, OKY94118.1, OKY93874.1, OKY93917.1, OKY93830.1, OKY93531.1, OKY93561.1
Mixed, incl. Membrane organization, and Peptidoglycan binding: OKY96681.1, OKY96792.1, OKY96185.1, OKY95998.1, OKY94905.1, OKY94907.1, OKY94924.1, OKY94714.1, OKY94421.1, OKY94422.1, OKY94424.1, OKY94094.1, OKY94096.1, OKY94105.1, OKY94106.1, OKY94107.1, OKY93917.1
Membrane organization, and Peptidyl-prolyl cis-trans isomerase, PpiC-type: OKY96681.1, OKY96792.1, OKY96185.1, OKY95998.1, OKY94907.1, OKY94924.1, OKY94105.1, OKY94106.1, OKY94107.1, OKY93917.1
Outer membrane protein (OmpH-like), and POTRA domain: OKY95998.1, OKY94907.1, OKY94105.1, OKY94106.1, OKY94107.1
Mixed, incl. Small ribosomal subunit, and Protein transport by the Sec complex: rpsH, rplF, rpsE, secY, rpsM, rpsK, rpsD, rpoA
Mixed, incl. Response to organic substance, and Peptidyl-prolyl cis-trans isomerase, PpiC-type: OKY96681.1, OKY96792.1, OKY96185.1, OKY94924.1, OKY93917.1
Mixed, incl. Acid-thiol ligase activity, and Spermidine metabolic process: OKY96855.1, OKY96145.1, OKY95915.1, OKY94727.1, OKY94719.1, OKY94425.1, OKY94456.1, OKY94118.1, OKY93874.1, OKY93830.1, OKY93531.1
Mixed, incl. DoxX, and Proton channel activity: OKY96855.1, OKY96145.1, OKY94727.1, OKY94719.1, OKY93874.1
Mixed, incl. NUDIX domain, and Response to organic substance: OKY95626.1, OKY95728.1, OKY95627.1, OKY95628.1, OKY95629.1
Mixed, incl. TPR repeat, and MFS transporter superfamily: OKY96596.1, OKY96866.1, OKY96869.1, OKY96246.1, OKY95710.1, OKY94966.1, OKY94938.1, OKY94699.1, OKY94713.1, OKY94432.1, OKY94452.1, OKY94454.1, OKY94445.1, OKY94278.1, OKY93922.1, OKY93678.1, OKY93389.1
Mixed, incl. TPR repeat, and Protein import: OKY96596.1, OKY96866.1, OKY96869.1, OKY95710.1, OKY94966.1, OKY94938.1, OKY94699.1, OKY94713.1, OKY94445.1, OKY94278.1, OKY93678.1, OKY93389.1
Mixed, incl. Outer membrane protein transport protein (OMPP1/FadL/TodX), and Secretion: OKY95710.1, OKY94938.1, OKY94713.1, OKY94445.1, OKY93678.1
Mixed, incl. POTRA domain, and Alpha/beta hydrolase fold-1: OKY94100.1, OKY94101.1, dapF, OKY94103.1, OKY94104.1
Mixed, incl. TonB/TolA, C-terminal, and Carboxypeptidase-like, regulatory domain superfamily: OKY96513.1, OKY96514.1, OKY96515.1, OKY96520.1, OKY96611.1, OKY96652.1, OKY96870.1, OKY96871.1, OKY96679.1, OKY96680.1, OKY96687.1, OKY96689.1, OKY96690.1, OKY96806.1, OKY96807.1, OKY96840.1, OKY96252.1, BHV66_03495, OKY94665.1, OKY94442.1, OKY94443.1, OKY94444.1, OKY93876.1, OKY93877.1, OKY93906.1, OKY93756.1, OKY93757.1, OKY93782.1, OKY93783.1, OKY93789.1, OKY93798.1, OKY93802.1, OKY93803.1, OKY93625.1, OKY93626.1, OKY93652.1, OKY93653.1, OKY93552.1, OKY93485.1, OKY93357.1, OKY93358.1, OKY93273.1, OKY93274.1, OKY93276.1
Mixed, incl. Protein transport, and Iron coordination entity transport: OKY96513.1, OKY96514.1, OKY96515.1, OKY96520.1, OKY96652.1, OKY96870.1, OKY96871.1, OKY96679.1, OKY96680.1, OKY96687.1, OKY96806.1, OKY96807.1, OKY96840.1, OKY96252.1, BHV66_03495, OKY94665.1, OKY94442.1, OKY94443.1, OKY94444.1, OKY93876.1, OKY93877.1, OKY93906.1, OKY93756.1, OKY93757.1, OKY93782.1, OKY93783.1, OKY93789.1, OKY93625.1, OKY93626.1, OKY93552.1, OKY93485.1, OKY93357.1, OKY93358.1, OKY93273.1, OKY93274.1, OKY93276.1
Mixed, incl. TonB/TolA, C-terminal, and Biopolymer transport protein ExbD/TolR: OKY96870.1, OKY96871.1, OKY96679.1, OKY96680.1, OKY94665.1, OKY94442.1, OKY94443.1, OKY94444.1, OKY93782.1, OKY93783.1, OKY93552.1, OKY93357.1, OKY93358.1, OKY93273.1, OKY93274.1, OKY93276.1
Protein transport, and TonB/TolA, C-terminal: OKY94665.1, OKY94442.1, OKY94443.1, OKY94444.1, OKY93782.1, OKY93783.1, OKY93358.1, OKY93273.1, OKY93274.1, OKY93276.1
Biopolymer transport protein ExbD/TolR, and TonB, C-terminal: OKY94665.1, OKY93783.1, OKY93273.1, OKY93274.1, OKY93276.1
Mixed, incl. Lipid transporter activity, and Reproduction: OKY96870.1, OKY96871.1, OKY96679.1, OKY96680.1, OKY93552.1, OKY93357.1
Mixed, incl. TonB-dependent receptor-like, beta-barrel domain superfamily, and Subtilase family: OKY96520.1, OKY96652.1, OKY96687.1, OKY96806.1, OKY96807.1, OKY96840.1, OKY96252.1, BHV66_03495, OKY93876.1, OKY93877.1, OKY93906.1, OKY93756.1, OKY93757.1, OKY93789.1, OKY93626.1, OKY93485.1
Mixed, incl. Iron coordination entity transport, and Tetratricopeptide repeat: OKY96652.1, OKY96687.1, OKY96840.1, OKY96252.1, BHV66_03495, OKY93876.1, OKY93877.1, OKY93906.1, OKY93789.1, OKY93626.1, OKY93485.1
CarboxypepD_reg-like domain, and Helicase/UvrB, N-terminal: OKY96252.1, BHV66_03495, OKY93789.1, OKY93626.1, OKY93485.1
Large ribosomal subunit, and Structural constituent of ribosome: rplC, rplW, rplV, rplP, rpmC, rplN, rplX, rplE, rplR, rpmD, rplO, rplM
Mixed, incl. Subtilase family, and TonB-dependent outer membrane protein, SusC/RagA: OKY96520.1, OKY96806.1, OKY96807.1, OKY93756.1, OKY93757.1
